A KEGG organism pathway
Organism: Enterococcus lactis (Prokaryotes > Bacteria > Bacilli > Enterococcus)
Genes are placed on KEGG's reference pathway by orthology. The organism may not use every step.

## Reaction sequence 1
1. D-Glucose 1-phosphate => dTDP-glucose. dTTP + D-Glucose 1-phosphate <=> Diphosphate + dTDP-glucose (R02328, EC 2.7.7.24). Catalysed by glucose-1-phosphate thymidylyltransferase: rfbA (I4Q40_09330).
2. dTDP-glucose => dTDP-4-oxo-6-deoxy-D-glucose. dTDP-glucose <=> dTDP-4-oxo-6-deoxy-D-glucose + H2O (R06513, EC 4.2.1.46). Catalysed by dTDP-glucose 4,6-dehydratase: rfbB (I4Q40_09320).
3. dTDP-4-oxo-6-deoxy-D-glucose <=> dTDP-4-dehydro-beta-L-rhamnose (R06514, EC 5.1.3.13). Catalysed by dTDP-4-dehydrorhamnose 3,5-epimerase: rfbC (I4Q40_09325).
4. dTDP-4-dehydro-beta-L-rhamnose => dTDP-L-rhamnose. dTDP-L-rhamnose + NADP+ <=> dTDP-4-dehydro-beta-L-rhamnose + NADPH + H+ (R02777, EC 1.1.1.133). Catalysed by dTDP-4-dehydrorhamnose reductase: rfbD (I4Q40_09315).

## Further reactions
- UDP-N-acetyl-alpha-D-glucosamine => UDP-2-acetamido-4-dehydro-2,6-dideoxyglucose. UDP-N-acetyl-alpha-D-glucosamine <=> UDP-2-acetamido-4-dehydro-2,6-dideoxyglucose + H2O (R10266, EC 4.2.1.135). Catalysed by UDP-N-acetylglucosamine 4,6-dehydratase: I4Q40_04410.
- UDP-glucose => UDP-glucuronate. UDP-glucose + H2O + 2 NAD+ <=> UDP-glucuronate + 2 NADH + 2 H+ (R00286, EC 1.1.1.22). Catalysed by UDPglucose 6-dehydrogenase: I4Q40_04450.
- D-Glucose 1-phosphate <=> UDP-glucose. UTP + D-Glucose 1-phosphate <=> Diphosphate + UDP-glucose (R00289, EC 2.7.7.9). Catalysed by UTP--glucose-1-phosphate uridylyltransferase: galU (I4Q40_10615), galU (I4Q40_04180).
- N-Acetyl-alpha-D-glucosamine 1-phosphate => UDP-N-acetyl-alpha-D-glucosamine. UTP + N-Acetyl-alpha-D-glucosamine 1-phosphate <=> Diphosphate + UDP-N-acetyl-alpha-D-glucosamine (R00416, EC 2.7.7.23). Catalysed by bifunctional UDP-N-acetylglucosamine pyrophosphorylase / glucosamine-1-phosphate N-acetyltransferase: glmU (I4Q40_12405).

## Other genes on the map
- I4Q40_09235: NAD-dependent epimerase/dehydratase family protein [K01784; EC 5.1.3.2]
- galE (I4Q40_05095): UDP-glucose 4-epimerase GalE [K01784; EC 5.1.3.2]
- manA (I4Q40_10980): mannose-6-phosphate isomerase, class I [K01809; EC 5.3.1.8]

The pathway described above: O-Antigen nucleotide sugar biosynthesis - Enterococcus lactis
KEGG pathway elac00541
Class: Metabolism > Glycan biosynthesis and metabolism

## Modules complete in this genome
- dTDP-L-Rha biosynthesis, Glc-1P => dTDP-L-Rha (M00793)
